Chemical carcinogenesis - receptor activation - Rattus norvegicus (rat)
KEGG pathway rno05207
Organism: Rattus norvegicus (rat) (Eukaryotes > Animals > Mammals > Rodents)
The steps and any description are KEGG's general ones. This genome's genes are matched to them by orthology.
Class: Human Diseases > Cancer: overview

Carcinogenesis is a multistage process that consists of initiation, promotion, and progression stages. Chemicals or environmental factors may act at any of these stages to induce and/or enhance the carcinogenic process. Based on their mode-of-action, carcinogens can be classified as genotoxic or non-genotoxic. Genotoxic agent begins their action at the deoxyribonucleic acid (DNA) level, causing DNA damage through several mechanisms. Non-genotoxic carcinogens are chemicals that cause the development of tumors through multiple non-genotoxic events and epigenetic alterations without direct interaction with DNA. One non-genotoxic mechanism involves receptor activation. Biological mechanisms involving receptor activation fall into two broad categories: (i) those that involve cell surface receptors and some intracellular receptors that activate signal transduction pathways, resulting in biological responses, including gene transcription, and (ii) those that involve intracellular receptors that translocate into the nucleus and act as transcription factors regulating gene expression. Both classes of receptors can be involved in mechanisms of carcinogenesis.

Interactions and regulation (reference wiring, genes placed by orthology)
* Key: -> activation, -| inhibition, => induced expression, =| repressed expression, --- binding, -+- dissociation, ..> indirect effect, -/- lost interaction, ... state change.
* Nicotine -> Chrna7; Chrna4/Chrnb2; Chrna3/Chrnb4; Chrna3/Chrnb2
* Chrna4/Chrnb2 -> Jak2
* Jak2 -> Stat3
* Stat3 => Ikbke; Ccnd1
* Chrna7 -> Arrb1/Arrb2; Jak2
* Arrb1/Arrb2 -> Src
* Src -> Raf1
* Raf1 -> Rb1
* Rb1 -/- E2f1
* E2f1 => Birc5; Xiap; Cdc6; Cdc25a
* 4-(N-Nitrosomethylamino)-1-(3-pyridyl)-1-butanone -> Chrna7; Chrna4/Chrnb2; Chrna3/Chrnb4; Chrna3/Chrnb2
* N'-Nitrosonornicotine -> Chrna7; Chrna4/Chrnb2; Chrna3/Chrnb4; Chrna3/Chrnb2
* Calcium cation -> Pik3ca group (Pik3ca, Pik3cg, Pik3cd, Pik3cb, Pik3r1, Pik3r2, Pik3r5, Pik3r3, 134484121 [PIK3CA_B_D]); Hras group (Hras, Hrasl1, Kras, Nras)
* Pik3ca group -> Phosphatidylinositol-3,4,5-trisphosphate
* Phosphatidylinositol-3,4,5-trisphosphate -> Akt1/Akt2/Akt3
* Akt1/Akt2/Akt3 -> Mtor; Nfkb1/Rela; Birc5
* Hras group -> Raf1
* Raf1 -> Map2k1/Map2k2 (phosphorylation)
* Map2k1/Map2k2 -> Mapk1/Mapk3 (phosphorylation)
* Mapk1/Mapk3 -> Fos; Jun; Myc; Bcl2
* Serotonin -> Prkca/Prkcb/Prkcg (indirect effect)
* Prkca/Prkcb/Prkcg -> Raf1
* Bombesin -> Prkca/Prkcb/Prkcg (indirect effect)
* L-Adrenaline -> Adrb1/Adrb2/Adrb3
* Adrb1/Adrb2/Adrb3 -> Gnas; Gnai3/Gnai1/Gnai2
* Gnai3/Gnai1/Gnai2 -> Pik3ca group
* Akt1/Akt2/Akt3 -| Bad (phosphorylation)
* Gnas -> Adcy1 group (Adcy1, Adcy2, Adcy3, Adcy4, Adcy5, Adcy6, Adcy7, Adcy8, Adcy9)
* Adcy1 group -> 3',5'-Cyclic AMP
* 3',5'-Cyclic AMP -> Prkaca/Prkacb
* Prkaca/Prkacb -> Creb1 group (Creb1, Atf2, Atf4, Creb3, Creb3l4, Creb3l3, Creb3l1, Creb3l2, Creb5, Atf6b) (phosphorylation)
* L-Noradrenaline -> Adrb1/Adrb2/Adrb3
* Nicotine -> Adrb1/Adrb2/Adrb3; Chrna9
* Chrna9 -> Pik3ca group
* Pik3ca group -> Rps6ka2 group (Rps6ka2, Rps6ka6, Rps6ka3, Rps6ka1)
* Akt1/Akt2/Akt3 -> Esr1/Esr2 (phosphorylation)
* Rps6ka2 group -> Esr1/Esr2
* 4-(N-Nitrosomethylamino)-1-(3-pyridyl)-1-butanone -> Adrb1/Adrb2/Adrb3; Chrna9
* Bisphenol A -> Esr1/Esr2
* Esr1/Esr2 -> Src
* Src -> Hras group
* Mapk1/Mapk3 -> Esr1/Esr2 (phosphorylation)
* Estradiol-17beta -> Esr1/Esr2
* Bisphenol A -> Egfr
* Egfr -> Grb2
* Grb2 -> Sos1/Sos2
* Sos1/Sos2 -> Hras group
* the complex of Vdr/Fos/Jun + Esr1/Esr2 => Chrna9; Ccnd3
* Arsenite/Sodium arsenite -> Egfr
* Egfr -> Pik3ca group
* Akt1/Akt2/Akt3 -> Mtor (indirect effect)
* Mtor -| Eif4ebp1 (phosphorylation)
* Mtor -> Rps6kb2/Rps6kb1 (phosphorylation)
* Progesterone -> Paqr7/Paqr8/Paqr5; Pgr; Ar
* Paqr7/Paqr8/Paqr5 -> Pik3ca group
* Medroxyprogesterone acetate -> Paqr7/Paqr8/Paqr5; the complex of Pgr + Src; Pgr; Ar
* the complex of Pgr + Src -> Pik3ca group; Grb2
* Mir141 -| Stat5a/Stat5b
* Mir29b2 group (Mir29b2, Mir29b1, Mir29c, Mir29a, Mir3556b, Mir3587) -| Klf4
* Pgr => Ccnd1; Tnfsf11; Stat5a/Stat5b; Bcl6; Klf5; Klf4; Wnt1; Notch2; Jag1
* Pgr =| Mir141; Mir29b2 group
* Esr1/Esr2 => Egf; Fgf4 group (Fgf4, Fgf22, Fgf3, Fgf6, Fgf10, Fgf9, Fgf7, Fgf8, Fgf17, Fgf18, Fgf16, Fgf5, Fgf20); Dll3/Dll4/Dll1
* Ar =| Mirlet7d group (Mirlet7d, Mirlet7a-2, Mirlet7b, Mirlet7e, Mirlet7f2, Mirlet7i, Mir98, Mirlet7c-1, Mirlet7a1, Mirlet7c-2, Mirlet7f-1, Mir3596b, Mir3596c, Mir3596a, Mirlet7g, Mirlet7f-1os)
* 2,3,7,8-Tetrachlorodibenzodioxin -> Ahr
* Benzo[a]pyrene -> Ahr
* Hexachlorobenzene -> Ahr
* 3,3',4,4',5-Pentachlorobiphenyl -> Ahr
* DDT -> Nr1i3
* the complex of Ahr + Arnt => Cyp1a1; Cyp1b1; Ephx1 group (Ephx1, Ephx2, Ephx3, Ephx4); Gsto1 group (Gsto1, Mgst1, Gsta1, Gsta2, Gstm1, Gstm2, Gstt1, Mgst3, Gstt2, Mgst2, Gstm5l, Gsta4, Gsto2, Gsta3l1, Gsta5, Gsta3, Mgst3l1, Gstt3, Gstm6, Gstm4, Gsta6, Gstm3, Gstm5, Gstt4, Gstm7); Ugt1a6a group (Ugt1a6a, Ugt1a7c, Ugt1a1, Ugt2b, Ugt2b15, Ugt2b1, Ugt2b7, Ugt2a3, Ugt2b37, Ugt1a8, Ugt2b34, Ugt1a2, Ugt1a3, Ugt1a9, Ugt2b34l1, Ugt1a5, Ugt2a1, Ugt2b35, 134478834 [UGT]); Cyp2b14 group (Cyp2b14, Cyp2b1, Cyp2b3, Cyp2b21, Cyp2b12, Cyp2b2, Cyp2b15, 103691092 [CYP2B])
* Bis(2-ethylhexyl)phthalate -> Ppara
* Di(2-ethylhexyl) adipate -> Ppara
* Nafenopin -> Ppara
* Clofibrate -> Ppara
* Phenobarbital -> Nr1i3
* Gemfibrozil -> Ppara
* Trichloroacetate -> Ppara
* the complex of Nr1i3 + Rxra/Rxrb/Rxrg => Cyp2b14 group; Cyp3a62 group (Cyp3a62, Cyp3a9, Cyp3a18, Cyp3a2, Cyp3a71-ps, Cyp3a23-3a1); Cyp1a1/Cyp1a2
* Ppara --- Rxra/Rxrb/Rxrg

Genes
* Ugt1a6a (113992): UDP-glucuronosyltransferase 1-6 precursor [K00699; EC 2.4.1.17]
* 134478834: UDP-glucuronosyltransferase 2B2 isoform X1 [K00699; EC 2.4.1.17]
* Ugt1a7c (154516): UDP-glucuronosyltransferase 1A7 precursor [K00699; EC 2.4.1.17]
* Ugt1a1 (24861): UDP-glucuronosyltransferase 1A1 precursor [K00699; EC 2.4.1.17]
* Ugt2b (24862): UDP-glucuronosyltransferase 2B2 precursor [K00699; EC 2.4.1.17]
* Ugt2b15 (266685): UDP-glucuronosyltransferase 2B17 precursor [K00699; EC 2.4.1.17]
* Ugt2b1 (286954): UDP-glucuronosyltransferase 2B1 precursor [K00699; EC 2.4.1.17]
* Ugt2b7 (286989): UDP-glucuronosyltransferase 2B7 precursor [K00699; EC 2.4.1.17]
* Ugt2a3 (289533): UDP-glucuronosyltransferase 2A3 precursor [K00699; EC 2.4.1.17]
* Ugt2b37 (29623): UDP-glucuronosyltransferase 2B37 precursor [K00699; EC 2.4.1.17]
* Ugt1a8 (301595): UDP-glucuronosyltransferase 1A8 precursor [K00699; EC 2.4.1.17]
* Ugt2b34 (305264): UDP-glucuronosyltransferase 2B10 precursor [K00699; EC 2.4.1.17]
* Ugt1a2 (396527): UDP-glucuronosyltransferase 1-2 precursor [K00699; EC 2.4.1.17]
* Ugt1a3 (396551): UDP-glucuronosyltransferase 1A3 precursor [K00699; EC 2.4.1.17]
* Ugt1a9 (396552): UDP glycosyltransferase 1 family, polypeptide A10 precursor [K00699; EC 2.4.1.17]
* Ugt2b34l1 (501907): UDP-glucuronosyltransferase 2B31-like isoform X1 [K00699; EC 2.4.1.17]
* Ugt1a5 (574523): UDP-glucuronosyltransferase 1A5 precursor [K00699; EC 2.4.1.17]
* Ugt2a1 (63867): UDP-glucuronosyltransferase 2A1 precursor [K00699; EC 2.4.1.17]
* Ugt2b35 (83808): UDP-glucuronosyltransferase 2B15 precursor [K00699; EC 2.4.1.17]
* Gsto1 (114846): glutathione S-transferase omega-1 [K00799; EC 2.5.1.18]
* Mgst1 (171341): microsomal glutathione S-transferase 1 [K00799; EC 2.5.1.18]
* Gsta1 (24421): glutathione S-transferase alpha-3 [K00799; EC 2.5.1.18]
* Gsta2 (24422): glutathione S-transferase alpha-1 [K00799; EC 2.5.1.18]
* Gstm1 (24423): glutathione S-transferase Mu 1 [K00799; EC 2.5.1.18]
* Gstm2 (24424): glutathione S-transferase Mu 2 [K00799; EC 2.5.1.18]
* Gstt1 (25260): glutathione S-transferase theta-1 [K00799; EC 2.5.1.18]
* Mgst3 (289197): microsomal glutathione S-transferase 3 [K00799; EC 2.5.1.18]
* Gstt2 (29487): glutathione S-transferase theta-2 [K00799; EC 2.5.1.18]
* Mgst2 (295037): microsomal glutathione S-transferase 2 [K00799; EC 2.5.1.18]
* Gstm5l (295362): glutathione S-transferase, mu 6-like [K00799; EC 2.5.1.18]
* Gsta4 (300850): glutathione S-transferase alpha-4 [K00799; EC 2.5.1.18]
* Gsto2 (309465): glutathione S-transferase omega-2 [K00799; EC 2.5.1.18]
* Gsta3l1 (363205): glutathione S-transferase [K00799; EC 2.5.1.18]
* Gsta5 (494499): glutathione S-transferase alpha-2 [K00799; EC 2.5.1.18]
* Gsta3 (494500): glutathione S-transferase alpha-5 isoform 1 [K00799; EC 2.5.1.18]
* Mgst3l1 (498340): glutathione S-transferase 3, mitochondrial-like [K00799; EC 2.5.1.18]
* Gstt3 (499422): glutathione S-transferase, theta 3 [K00799; EC 2.5.1.18]
* Gstm6 (499688): glutathione S-transferase Mu 6 [K00799; EC 2.5.1.18]
* Gstm4 (499689): glutathione S-transferase Mu 4 [K00799; EC 2.5.1.18]
* Gsta6 (501110): glutathione S-transferase A6 [K00799; EC 2.5.1.18]
* Gstm3 (57298): glutathione S-transferase Mu 3 [K00799; EC 2.5.1.18]
* Gstm5 (64352): glutathione S-transferase Mu 5 [K00799; EC 2.5.1.18]
* Gstt4 (686922): glutathione S-transferase theta-4 [K00799; EC 2.5.1.18]
* Gstm7 (81869): glutathione S-transferase Mu 7 [K00799; EC 2.5.1.18]
* 134484121: LOW QUALITY PROTEIN: phosphatidylinositol 4,5-bisphosphate 3-kinase catalytic subunit alpha isoform-like [K00922; EC 2.7.1.153]
* Pik3ca (170911): phosphatidylinositol 4,5-bisphosphate 3-kinase catalytic subunit alpha isoform [K00922; EC 2.7.1.153]
* Pik3cg (298947): phosphatidylinositol-4,5-bisphosphate 3-kinase catalytic subunit gamma isoform [K00922; EC 2.7.1.153]
* Pik3cd (366508): phosphatidylinositol 4,5-bisphosphate 3-kinase catalytic subunit delta isoform [K00922; EC 2.7.1.153]
* Pik3cb (85243): phosphatidylinositol 4,5-bisphosphate 3-kinase catalytic subunit beta isoform [K00922; EC 2.7.1.153]
* Ephx1 (25315): epoxide hydrolase 1 precursor [K01253; EC 3.3.2.9]
* Bad (64639): bcl2-associated agonist of cell death [K02158]
* Bcl2 (24224): apoptosis regulator Bcl-2 [K02161]
* Cdc6 (360621): cell division control protein 6 homolog [K02213]
* Nfkb1 (81736): nuclear factor NF-kappa-B p105 subunit [K02580]
* Pik3r1 (25513): phosphatidylinositol 3-kinase regulatory subunit alpha [K02649]
* Pik3r2 (29741): phosphatidylinositol 3-kinase regulatory subunit beta [K02649]
* Pik3r5 (497931): phosphoinositide 3-kinase regulatory subunit 5 [K02649]
* Pik3r3 (60664): phosphatidylinositol 3-kinase regulatory subunit gamma [K02649]
* Prkca (24680): protein kinase C alpha type [K02677; EC 2.7.11.13]
* Hras (293621): GTPase HRas [K02833]
* Hrasl1 (367858): GTPase HRas [K02833]
* Sos1 (313845): son of sevenless homolog 1 [K03099]
* Sos2 (85384): son of sevenless homolog 2 [K03099]
* Wnt1 (24881): proto-oncogene Wnt-1 precursor [K03209]
* Hsp90aa1 (299331): heat shock protein HSP 90-alpha [K04079]
* Hsp90ab1 (301252): heat shock protein HSP 90-beta [K04079]
* Adrb1 (24925): beta-1 adrenergic receptor [K04141]
* Adrb2 (24176): beta-2 adrenergic receptor [K04142]
* Adrb3 (25645): beta-3 adrenergic receptor [K04143]
* Cacna1a (25398): voltage-dependent P/Q-type calcium channel subunit alpha-1A [K04344]
* Prkaca (25636): cAMP-dependent protein kinase catalytic subunit alpha [K04345; EC 2.7.11.11]
* Prkacb (293508): cAMP-dependent protein kinase catalytic subunit beta [K04345; EC 2.7.11.11]
* Egf (25313): pro-epidermal growth factor precursor [K04357]
* Fgf4 (116499): fibroblast growth factor 4 precursor [K04358]
* Fgf22 (170579): fibroblast growth factor 22 precursor [K04358]
* Fgf3 (170633): fibroblast growth factor 3 precursor [K04358]
* Fgf6 (170700): fibroblast growth factor 6 [K04358]
* Fgf10 (25443): fibroblast growth factor 10 precursor [K04358]
* Fgf9 (25444): fibroblast growth factor 9 [K04358]
* Fgf7 (29348): fibroblast growth factor 7 precursor [K04358]
* Fgf8 (29349): fibroblast growth factor 8 precursor [K04358]
* Fgf17 (29368): fibroblast growth factor 17 precursor [K04358]
* Fgf18 (29369): fibroblast growth factor 18 precursor [K04358]
* Fgf16 (60464): fibroblast growth factor 16 [K04358]
* Fgf5 (60662): fibroblast growth factor 5 precursor [K04358]
* Fgf20 (66017): fibroblast growth factor 20 [K04358]
* Egfr (24329): epidermal growth factor receptor precursor [K04361; EC 2.7.10.1]
* Grb2 (81504): growth factor receptor-bound protein 2 [K04364]
* Raf1 (24703): RAF proto-oncogene serine/threonine-protein kinase [K04366; EC 2.7.11.1]
* Map2k1 (170851): dual specificity mitogen-activated protein kinase kinase 1 [K04368; EC 2.7.12.2]
* Map2k2 (58960): dual specificity mitogen-activated protein kinase kinase 2 [K04369; EC 2.7.12.2]
* Mapk1 (116590): mitogen-activated protein kinase 1 [K04371; EC 2.7.11.24]
* Mapk3 (50689): mitogen-activated protein kinase 3 [K04371; EC 2.7.11.24]
* Rps6ka2 (117269): ribosomal protein S6 kinase alpha-2 [K04373; EC 2.7.11.1]
* Rps6ka6 (317203): ribosomal protein S6 kinase alpha-6 [K04373; EC 2.7.11.1]
* Rps6ka3 (501560): ribosomal protein S6 kinase alpha-3 [K04373; EC 2.7.11.1]
* Rps6ka1 (81771): ribosomal protein S6 kinase alpha-1 [K04373; EC 2.7.11.1]
* Atf4 (79255): cyclic AMP-dependent transcription factor ATF-4 [K04374]
* Myc (24577): myc proto-oncogene protein [K04377]
* Fos (314322): proto-oncogene c-Fos [K04379]
* Arrb1 (25387): beta-arrestin-1 [K04439]
* Arrb2 (25388): beta-arrestin-2 [K04439]
* Jak2 (24514): tyrosine-protein kinase JAK2 [K04447; EC 2.7.10.2]
* Jun (24516): transcription factor AP-1 [K04448]
* Atf2 (81647): cyclic AMP-dependent transcription factor ATF-2 [K04450]
* Akt1 (24185): RAC-alpha serine/threonine-protein kinase [K04456; EC 2.7.11.1]
* Akt2 (25233): RAC-beta serine/threonine-protein kinase [K04456; EC 2.7.11.1]
* Akt3 (29414): RAC-gamma serine/threonine-protein kinase [K04456; EC 2.7.11.1]
* Ccnd1 (58919): G1/S-specific cyclin-D1 [K04503]
* Gnai3 (25643): guanine nucleotide-binding protein G(i) subunit alpha [K04630]
* Gnai1 (25686): guanine nucleotide-binding protein G(i) subunit alpha-1 [K04630]
* Gnai2 (81664): guanine nucleotide-binding protein G(i) subunit alpha-2 [K04630]
* Gnas (24896): SCG6 (secretogranin VI) isoform SCG6 precursor [K04632]
* Rps6kb2 (361696): ribosomal protein S6 kinase beta-2 [K04688; EC 2.7.11.1]
* Rps6kb1 (83840): ribosomal protein S6 kinase beta-1 [K04688; EC 2.7.11.1]
* Stat3 (25125): signal transducer and activator of transcription 3 [K04692]
* Xiap (63879): E3 ubiquitin-protein ligase XIAP [K04725; EC 2.3.2.27]
* Rela (309165): transcription factor p65 [K04735]
* Chrna3 (25101): nicotinic acetylcholine receptor alpha-3 [K04805]
* Chrna4 (25590): nicotinic acetylcholine receptor alpha-4 [K04806]
* Chrna7 (25302): neuronal acetylcholine receptor subunit alpha-7 precursor [K04809]
* Chrna9 (65024): nicotinic acetylcholine receptor alpha-9 [K04810]
* Chrnb2 (54239): nicotinic acetylcholine receptor beta-2 [K04813]
* Chrnb4 (25103): nicotinic acetylcholine receptor beta-4 [K04815]
* Cacna1b (257648): voltage-dependent N-type calcium channel subunit alpha-1B isoform 1 [K04849]
* Cacna1c (24239): voltage-dependent L-type calcium channel subunit alpha-1C [K04850]
* Cacna1d (29716): voltage-dependent L-type calcium channel subunit alpha-1D [K04851]
* Cacna1f (114493): voltage-dependent L-type calcium channel subunit alpha-1F [K04853]
* Cacna1s (682930): voltage-dependent L-type calcium channel subunit alpha-1S [K04857]
* Vegfa (83785): vascular endothelial growth factor A isoform 6 precursor [K05448]
* Tnfsf11 (117516): tumor necrosis factor ligand superfamily member 11 [K05473]
* Src (83805): proto-oncogene tyrosine-protein kinase Src [K05704; EC 2.7.10.2]
* Creb1 (81646): cyclic AMP-responsive element-binding protein 1 isoform A [K05870]
* Dll3 (114125): delta-like protein 3 precursor [K06051]
* Dll4 (311332): delta-like protein 4 precursor [K06051]
* Dll1 (84010): delta-like protein 1 precursor [K06051]
* Jag1 (29146): protein jagged-1 precursor [K06052]
* Rb1 (24708): retinoblastoma-associated protein [K06618]
* Cdc25a (171102): M-phase inducer phosphatase 1 [K06645; EC 3.1.3.48]
* Mtor (56718): serine/threonine-protein kinase mTOR [K07203; EC 2.7.11.1]
* Eif4ebp1 (116636): eukaryotic translation initiation factor 4E-binding protein 1 [K07205]
* Ikbke (363984): inhibitor of nuclear factor kappa-B kinase subunit epsilon [K07211; EC 2.7.11.10]
* Ppara (25747): peroxisome proliferator-activated receptor alpha [K07294]
* Cyp1a1 (24296): cytochrome P450 1A1 [K07408; EC 1.14.14.1]
* Cyp1a2 (24297): cytochrome P450 1A2 [K07409; EC 1.14.14.1]
* Cyp1b1 (25426): cytochrome P450 1B1 [K07410; EC 1.14.14.1]
* Cyp2b14 (103691072): cytochrome P450 2B15 [K07412; EC 1.14.14.1]
* 103691092: cytochrome P450 2B9-like [K07412; EC 1.14.14.1]
* Cyp2b1 (24300): cytochrome P450 2B1 precursor [K07412; EC 1.14.14.1]
* Cyp2b3 (286953): cytochrome P450 2B3 precursor [K07412; EC 1.14.14.1]
* Cyp2b21 (292728): cytochrome P450, family 2, subfamily b, polypeptide 21 precursor [K07412; EC 1.14.14.1]
* Cyp2b12 (29295): cytochrome P450 2B12 precursor [K07412; EC 1.14.14.1]
* Cyp2b2 (361523): cytochrome P450 2B2 precursor [K07412; EC 1.14.14.1]
* Cyp2b15 (685222): cytochrome P450 2B15 precursor [K07412; EC 1.14.14.1]
* Cyp3a62 (170509): cytochrome P450, family 3, subfamily a, polypeptide 62 [K07424; EC 1.14.14.1]
* Cyp3a9 (171352): cytochrome P450 3A9 [K07424; EC 1.14.14.1]
* Cyp3a18 (252931): cytochrome P450 3A18 [K07424; EC 1.14.14.1]
* Cyp3a23-3a1 (25642): cytochrome P450 3A1 [K07424; EC 1.14.14.1]
* Cyp3a2 (266682): cytochrome P450 3A2 [K07424; EC 1.14.14.1]
* Cyp3a71-ps (690383): cytochrome P450 3A1-like [K07424; EC 1.14.14.1]
* Kras (24525): GTPase KRas [K07827]
* Nras (24605): GTPase NRas [K07828]
* Adcy1 (305509): adenylate cyclase type 1 [K08041; EC 4.6.1.1]
* Adcy2 (81636): adenylate cyclase type 2 [K08042; EC 4.6.1.1]
* Adcy3 (64508): adenylate cyclase type 3 [K08043; EC 4.6.1.1]
* Adcy4 (54223): adenylate cyclase type 4 [K08044; EC 4.6.1.1]
* Adcy5 (64532): adenylate cyclase type 5 [K08045; EC 4.6.1.1]
* Adcy6 (25289): adenylate cyclase type 6 isoform 2 [K08046; EC 4.6.1.1]
* Adcy7 (84420): adenylate cyclase type 7 [K08047; EC 4.6.1.1]
* Adcy8 (29241): adenylate cyclase type 8 [K08048; EC 4.6.1.1]
* Adcy9 (302950): adenylate cyclase type 9 [K08049; EC 4.6.1.1]
* Rxra (25271): retinoic acid receptor RXR-alpha [K08524]
* Rxrb (361801): retinoic acid receptor RXR-beta [K08525]
* Rxrg (83574): retinoic acid receptor RXR-gamma [K08526]
* Vdr (24873): vitamin D3 receptor [K08539]
* Nr1i3 (65035): nuclear receptor subfamily 1 group I member 3 isoform 1 [K08541]
* Esr1 (24890): estrogen receptor [K08550]
* Esr2 (25149): estrogen receptor beta [K08551]
* Pgr (25154): progesterone receptor [K08556]
* Ar (24208): androgen receptor [K08557]
* Ephx2 (65030): bifunctional epoxide hydrolase 2 [K08726; EC 3.3.2.10, 3.1.3.76]
* Birc5 (64041): baculoviral IAP repeat-containing protein 5 [K08731]
* Creb5 (500131): cyclic AMP-responsive element-binding protein 5 [K09047]
* Creb3 (298400): cyclic AMP-responsive element-binding protein 3 [K09048]
* Creb3l4 (310616): cyclic AMP-responsive element-binding protein 3-like protein 4 [K09048]
* Creb3l3 (314638): cyclic AMP-responsive element-binding protein 3-like protein 3 [K09048]
* Creb3l1 (362165): cyclic AMP-responsive element-binding protein 3-like protein 1 [K09048]
* Creb3l2 (362339): cyclic AMP-responsive element-binding protein 3-like protein 2 [K09048]
* Atf6b (406169): cyclic AMP-dependent transcription factor ATF-6 beta [K09049]
* Ahr (25690): aryl hydrocarbon receptor isoform 2 [K09093]
* Arnt (25242): aryl hydrocarbon receptor nuclear translocator isoform 1 [K09097]
* Klf5 (84410): krueppel-like factor 5 [K09206]
* Hsp90b1 (362862): endoplasmin precursor [K09487]
* Ccnd3 (25193): G1/S-specific cyclin-D3 [K10152]
* Stat5a (24918): signal transducer and activator of transcription 5A [K11223]
* Stat5b (25126): signal transducer and activator of transcription 5B [K11224]
* Kpnb1 (24917): importin subunit beta-1 [K14293]
* Kpna5 (294392): importin subunit alpha-6 [K15042]
* Kpna6 (362607): importin subunit alpha-7 [K15042]
* Kpna2l1 (100359600): importin subunit alpha-1 [K15043]
* Kpna7 (690504): importin subunit alpha-8 [K15043]
* Kpna2 (85245): importin subunit alpha-1 [K15043]
* Bcl6 (303836): B-cell lymphoma 6 protein [K15618]
* Ptges3 (362809): prostaglandin E synthase 3 [K15730; EC 5.3.99.3]
* Ptges3l1 (367808): prostaglandin E synthase 3 [K15730; EC 5.3.99.3]
* Mirlet7d (100313972): rno-let-7d-5p [K16980]
* Mirlet7a-2 (100313989): rno-let-7a-5p [K16980]
* Mirlet7b (100313990): rno-let-7b-5p [K16980]
* Mirlet7e (100313991): rno-let-7e-5p [K16980]
* Mirlet7f2 (100313992): rno-let-7f-5p [K16980]
* Mirlet7i (100313993): rno-let-7i-5p [K16980]
* Mir98 (100314018): rno-miR-98-5p [K16980]
* Mirlet7c-1 (100314184): rno-let-7c-5p [K16980]
* Mirlet7a1 (100314213): rno-let-7a-5p [K16980]
* Mirlet7c-2 (100314224): rno-let-7c-5p [K16980]
* Mirlet7f-1os (100314277): rno-let-7f-5p [K16980]
* Mirlet7f-1 (100526574): rno-miR-3596d [K16980]
* Mir3596b (100526596): rno-miR-3596b [K16980]
* Mir3596c (100526599): rno-miR-3596c [K16980]
* Mir3596a (100526642): rno-miR-3596a [K16980]
* Mirlet7g (104796557): rno-let-7g-5p [K16980]
* Mir29b2 (100314007): rno-miR-29b-5p [K16995]
* Mir29b1 (100314008): rno-miR-29b-1-5p [K16995]
* Mir29c (100314187): rno-miR-29c-5p [K16995]
* Mir29a (100314230): rno-miR-29a-5p [K16995]
* Mir3556b (100526572): rno-miR-3556b [K16995]
* Mir3587 (100526602): rno-miR-3587 [K16995]
* Mir141 (100314215): rno-miR-141-5p [K17018]
* E2f1 (399489): transcription factor E2F1 [K17454]
* Aip (282827): AH receptor-interacting protein [K17767]
* Aipl1 (59110): aryl-hydrocarbon-interacting protein-like 1 [K17767]
* Klf4 (114505): krueppel-like factor 4 [K17846]
* Fgf2 (54250): fibroblast growth factor 2 [K18497]
* Prkcb (25023): protein kinase C beta type isoform 2 [K19662; EC 2.7.11.13]
* Prkcg (24681): protein kinase C gamma type [K19663; EC 2.7.11.13]
* Notch2 (29492): neurogenic locus notch homolog protein 2 precursor [K20994]
* Ephx3 (366836): epoxide hydrolase 3 [K22368; EC 3.3.2.10]
* Ephx4 (289440): epoxide hydrolase 4 [K22369; EC 3.3.-.-]
* Kpna3 (361055): importin subunit alpha-4 [K23583]
* Kpna4 (361959): importin subunit alpha-3 [K23583]
* Kpna1 (288064): importin subunit alpha-5 [K23940]
* Paqr7 (313615): membrane progestin receptor alpha [K25039]
* Paqr8 (316275): membrane progestin receptor beta [K25040]
* Paqr5 (315741): membrane progestin receptor gamma [K25041]
